MapMan bin: Cell cycle organisation > germline development > embryogenesis > regulatory factor (GCD1)
Species: Petunia axillaris
Database: MapMan bin assignment (PLAZA 5.0)
Identifier: 13.7.4.3
Parent bin: Cell cycle organisation > germline development > embryogenesis

Genes assigned to this bin (1):
- Peaxi162Scf00007g01329
